Taurine and hypotaurine metabolism - Pseudomonas tolaasii
KEGG pathway ptol00430
Organism: Pseudomonas tolaasii (Prokaryotes > Bacteria > other Gammaproteobacteria > Pseudomonas)
The steps and any description are KEGG's general ones. This genome's genes are matched to them by orthology.
Only part of this genome's gene assignments is listed here.
Class: Metabolism > Metabolism of other amino acids

[Reactions]
Acetyl-CoA <=> Acetyl phosphate. Acetyl-CoA + Orthophosphate <=> CoA + Acetyl phosphate (R00230, EC 2.3.1.8). Catalysed by phosphate acetyltransferase: pta (I7845_03925).
L-Glutamate => 2-Oxoglutarate. L-Glutamate + NAD+ + H2O <=> 2-Oxoglutarate + Ammonia + NADH + H+ (R00243, EC 1.4.1.2). Catalysed by glutamate dehydrogenase: I7845_12810.
Taurine => 5-L-Glutamyl-taurine. (5-L-Glutamyl)-peptide + Taurine <=> Peptide + 5-L-Glutamyl-taurine (R01687, EC 2.3.2.2). Catalysed by gamma-glutamyltranspeptidase / glutathione hydrolase: I7845_17750.
Taurine => Aminoacetaldehyde + Sulfite. Taurine + 2-Oxoglutarate + Oxygen <=> Sulfite + Aminoacetaldehyde + Succinate + CO2 (R05320, EC 1.14.11.17). Catalysed by taurine dioxygenase: tauD (I7845_01245).
